A KEGG organism pathway
Organism: Buttiauxella selenatireducens (Prokaryotes > Bacteria > Enterobacteria > Buttiauxella)
Genes are placed on KEGG's reference pathway by orthology. The organism may not use every step.
Only part of this genome's gene assignments is listed here.

## Reaction sequence 1
1. 5-Phospho-alpha-D-ribose 1-diphosphate <=> 1-(5-Phospho-D-ribosyl)-ATP. 1-(5-Phospho-D-ribosyl)-ATP + Diphosphate <=> ATP + 5-Phospho-alpha-D-ribose 1-diphosphate (R01071, EC 2.4.2.17). Catalysed by ATP phosphoribosyltransferase: hisG (RHD99_08140).
2. 1-(5-Phospho-D-ribosyl)-ATP => Phosphoribosyl-AMP. 1-(5-Phospho-D-ribosyl)-ATP + H2O <=> Phosphoribosyl-AMP + Diphosphate (R04035, EC 3.6.1.31). Catalysed by phosphoribosyl-AMP cyclohydrolase / phosphoribosyl-ATP pyrophosphohydrolase: hisIE (RHD99_08105).
3. Phosphoribosyl-AMP => 5-(5-Phospho-D-ribosylaminoformimino)-1-(5-phosphoribosyl)-imidazole-4-carboxamide. Phosphoribosyl-AMP + H2O <=> 5-(5-Phospho-D-ribosylaminoformimino)-1-(5-phosphoribosyl)-imidazole-4-carboxamide (R04037, EC 3.5.4.19). Catalysed by phosphoribosyl-AMP cyclohydrolase / phosphoribosyl-ATP pyrophosphohydrolase: hisIE.
4. 5-(5-Phospho-D-ribosylaminoformimino)-1-(5-phosphoribosyl)-imidazole-4-carboxamide <=> N-(5'-Phospho-D-1'-ribulosylformimino)-5-amino-1-(5''-phospho-D-ribosyl)-4-imidazolecarboxamide (R04640, EC 5.3.1.16). Catalysed by phosphoribosylformimino-5-aminoimidazole carboxamide ribotide isomerase: hisA (RHD99_08115).
5. N-(5'-Phospho-D-1'-ribulosylformimino)-5-amino-1-(5''-phospho-D-ribosyl)-4-imidazolecarboxamide => D-erythro-1-(Imidazol-4-yl)glycerol 3-phosphate. N-(5'-Phospho-D-1'-ribulosylformimino)-5-amino-1-(5''-phospho-D-ribosyl)-4-imidazolecarboxamide + L-Glutamine <=> D-erythro-1-(Imidazol-4-yl)glycerol 3-phosphate + 1-(5'-Phosphoribosyl)-5-amino-4-imidazolecarboxamide + L-Glutamate (R04558, EC 4.3.2.10). Catalysed by imidazole glycerol-phosphate synthase subunit HisF: hisF (RHD99_08110); imidazole glycerol-phosphate synthase subunit HisH: hisH (RHD99_08120).
6. D-erythro-1-(Imidazol-4-yl)glycerol 3-phosphate => 3-(Imidazol-4-yl)-2-oxopropyl phosphate. D-erythro-1-(Imidazol-4-yl)glycerol 3-phosphate <=> 3-(Imidazol-4-yl)-2-oxopropyl phosphate + H2O (R03457, EC 4.2.1.19). Catalysed by imidazoleglycerol-phosphate dehydratase / histidinol-phosphatase: hisB (RHD99_08125).
7. 3-(Imidazol-4-yl)-2-oxopropyl phosphate <=> L-Histidinol phosphate. L-Histidinol phosphate + 2-Oxoglutarate <=> 3-(Imidazol-4-yl)-2-oxopropyl phosphate + L-Glutamate (R03243, EC 2.6.1.9). Catalysed by histidinol-phosphate aminotransferase: hisC (RHD99_08130).
8. L-Histidinol phosphate => L-Histidinol. L-Histidinol phosphate + H2O <=> L-Histidinol + Orthophosphate (R03013, EC 3.1.3.15). Catalysed by imidazoleglycerol-phosphate dehydratase / histidinol-phosphatase: hisB.
9. L-Histidinol => L-Histidinal. L-Histidinol + NAD+ <=> L-Histidinal + NADH + H+ (R03012, EC 1.1.1.23). Catalysed by histidinol dehydrogenase: hisD (RHD99_08135).
10. L-Histidinal => L-Histidine. L-Histidinal + H2O + NAD+ <=> L-Histidine + NADH + H+ (R01163, EC 1.1.1.23). Catalysed by histidinol dehydrogenase: hisD.

## Reaction sequence 2 (genes listed for only part of it)
1. L-Histidine => Urocanate. L-Histidine <=> Urocanate + Ammonia (R01168, EC 4.3.1.3). Catalysed by histidine ammonia-lyase: hutH (RHD99_14455).
2. Urocanate => 4-Imidazolone-5-propanoate. 4-Imidazolone-5-propanoate <=> Urocanate + H2O (R02914, EC 4.2.1.49). Catalysed by urocanate hydratase: hutU (RHD99_14450).
3. 4-Imidazolone-5-propanoate => N-Formimino-L-glutamate. 4-Imidazolone-5-propanoate + H2O <=> N-Formimino-L-glutamate (R02288, EC 3.5.2.7). Catalysed by imidazolonepropionase: hutI (RHD99_14475).
4. N-Formimino-L-glutamate => N-Formyl-L-glutamate. Reaction R02286.
5. N-Formyl-L-glutamate => L-Glutamate. N-Formyl-L-glutamate + H2O <=> Formate + L-Glutamate (R00525, EC 3.5.1.68). Catalysed by N-formylglutamate deformylase: hutG (RHD99_14480).

## Further reactions
  L-Glutamate + L-Cysteine => gamma-L-Glutamyl-L-cysteine. ATP + L-Glutamate + L-Cysteine <=> ADP + Orthophosphate + gamma-L-Glutamyl-L-cysteine (R00894, EC 6.3.2.2). Catalysed by glutamate---cysteine ligase: gshA (RHD99_04625).

The pathway described above: Histidine metabolism - Buttiauxella selenatireducens
KEGG pathway bsel00340
Class: Metabolism > Amino acid metabolism

## Modules complete in this genome
  Histidine biosynthesis, PRPP => histidine (M00026)
  Histidine degradation, histidine => N-formiminoglutamate => glutamate (M00045)
